Organism: Elaeis guineensis
Source: MapMan bin assignment (PLAZA 5.0)

Genes assigned to this bin (7):
p5.00_sc00002_p0166, p5.00_sc00023_p0031, p5.00_sc00023_p0156, p5.00_sc00080_p0043, p5.00_sc00122_p0062, p5.00_sc00122_p0063, p5.00_sc00218_p0002

MapMan bin: Solute transport > carrier-mediated transport > MFS superfamily > organic phosphate/glycerol-3-phosphate permease (G3P)
Identifier: 24.2.2.8
Parent bin: Solute transport > carrier-mediated transport > MFS superfamily
